UDP-alpha-D-glucuronate biosynthesis in Lunatimonas lonarensis

Class: Nucleotide-sugar biosynthesis. Proteins placed by automatic annotation (unreviewed entries).

Sub-pathway: UDP-alpha-D-glucuronate from UDP-alpha-D-glucose
Step 1 of 1: UDP-glucose 6-dehydrogenase (EC 1.1.1.22). Genes: ADIS_0284 (R7ZYL3)
  UDP-alpha-D-glucose + 2 NAD(+) + H2O = UDP-alpha-D-glucuronate + 2 NADH + 3 H(+) [RHEA:23596]
